Organism: Glycine max
Source: PlantRegMap
Method: promoter scan with the factor's binding motif, no further support

Genes with the motif in their promoter (461):
Glyma.03G053500, Glyma.06G234200, Glyma.18G154100, Glyma.10G279600, Glyma.12G066200, Glyma.05G111500, Glyma.13G244800, Glyma.06G239800, Glyma.11G197700, Glyma.10G269300, Glyma.06G175300, Glyma.09G207700, Glyma.07G090900, Glyma.18G082400, Glyma.13G291200, Glyma.08G062600, Glyma.03G091200, Glyma.20G077900, Glyma.12G099100, Glyma.04G181900, Glyma.03G016700, Glyma.08G273500, Glyma.13G344100, Glyma.14G099400, Glyma.07G220100,
Glyma.15G077200, Glyma.16G154600, Glyma.05G180600, Glyma.14G156000, Glyma.08G345700, Glyma.15G197600, Glyma.04G071200, Glyma.11G201800, Glyma.18G267500, Glyma.05G073400, Glyma.10G264300, Glyma.06G304900, Glyma.11G051800, Glyma.20G121800, Glyma.07G117600, Glyma.19G078500, Glyma.02G063500, Glyma.17G036400, Glyma.17G052300, Glyma.04G148200, Glyma.16G199700, Glyma.13G214800, Glyma.16G025700, Glyma.16G151200, Glyma.02G167700,
Glyma.10G287900, Glyma.12G152100, Glyma.02G038600, Glyma.19G028000, Glyma.13G032100, Glyma.16G081600, Glyma.08G007100, Glyma.02G261100, Glyma.02G233100, Glyma.01G219700, Glyma.14G086900, Glyma.06G197800, Glyma.20G023900, Glyma.04G032000, Glyma.17G224500, Glyma.02G113900, Glyma.03G025400, Glyma.16G070900, Glyma.11G182500, Glyma.03G237700, Glyma.12G180300, Glyma.08G338200, Glyma.01G040000, Glyma.20G110100, Glyma.07G183500,
Glyma.16G177600, Glyma.13G312100, Glyma.09G182600, Glyma.07G252400, Glyma.12G093000, Glyma.01G141300, Glyma.15G003800, Glyma.11G214900, Glyma.01G049500, Glyma.15G197700, Glyma.08G201700, Glyma.20G043400, Glyma.05G190200, Glyma.09G246800, Glyma.16G150800, Glyma.18G288500, Glyma.14G028200, Glyma.07G121300, Glyma.17G012200, Glyma.18G020800, Glyma.02G058300, Glyma.11G044700, Glyma.16G209000, Glyma.14G155900, Glyma.10G002200,
Glyma.18G238700, Glyma.06G066000, Glyma.02G276600, Glyma.13G036100, Glyma.11G065700, Glyma.06G073600, Glyma.13G087100, Glyma.08G259500, Glyma.05G248000, Glyma.10G298400, Glyma.19G117100, Glyma.14G151700, Glyma.08G338600, Glyma.04G048900, Glyma.16G052600, Glyma.19G040500, Glyma.15G119500, Glyma.07G103100, Glyma.07G039900, Glyma.06G154200, Glyma.04G167900, Glyma.03G149600, Glyma.07G210900, Glyma.17G094700, Glyma.07G155800,
Glyma.19G114400, Glyma.03G025900, Glyma.16G203200, Glyma.13G365400, Glyma.01G157600, Glyma.02G018700, Glyma.12G099700, Glyma.20G013000, Glyma.02G112000, Glyma.13G308600, Glyma.01G152200, Glyma.07G227100, Glyma.09G276200, Glyma.18G157400, Glyma.04G027800, Glyma.17G256300, Glyma.18G300300, Glyma.10G013200, Glyma.19G090200, Glyma.06G202100, Glyma.15G193800, Glyma.16G095500, Glyma.09G236900, Glyma.09G202900, Glyma.17G112700,
Glyma.04G254800, Glyma.08G190600, Glyma.19G220400, Glyma.02G265400, Glyma.20G115100, Glyma.04G195600, Glyma.05G054000, Glyma.16G200900, Glyma.15G165900, Glyma.02G230400, Glyma.01G231800, Glyma.02G143900, Glyma.15G163900, Glyma.02G033100, Glyma.13G078800, Glyma.05G032000, Glyma.02G006200, Glyma.03G033400, Glyma.13G193100, Glyma.12G024300, Glyma.06G176300, Glyma.19G196900, Glyma.07G185200, Glyma.04G194800, Glyma.18G049000,
Glyma.08G311700, Glyma.19G262400, Glyma.05G128300, Glyma.18G232500, Glyma.08G106800, Glyma.12G020300, Glyma.05G160500, Glyma.19G112600, Glyma.08G043700, Glyma.08G342200, Glyma.04G022900, Glyma.09G276300, Glyma.08G307900, Glyma.09G094500, Glyma.07G065500, Glyma.08G113500, Glyma.08G310700, Glyma.03G147900, Glyma.18G213800, Glyma.01G156100, Glyma.06G199200, Glyma.07G040100, Glyma.19G246900, Glyma.01G159800, Glyma.06G082800,
Glyma.13G080600, Glyma.03G085000, Glyma.11G074000, Glyma.01G187200, Glyma.15G199300, Glyma.16G084800, Glyma.15G128900, Glyma.15G122200, Glyma.08G210300, Glyma.20G041800, Glyma.11G143100, Glyma.20G008200, Glyma.07G173500, Glyma.09G093800, Glyma.15G103500, Glyma.13G103500, Glyma.07G084300, Glyma.02G257200, Glyma.11G014700, Glyma.01G230600, Glyma.08G291000, Glyma.18G073200, Glyma.02G066500, Glyma.20G012600, Glyma.09G175400,
Glyma.19G192900, Glyma.05G187400, Glyma.16G158600, Glyma.02G111500, Glyma.16G122900, Glyma.16G121600, Glyma.10G223000, Glyma.07G212000, Glyma.09G009700, Glyma.03G132200, Glyma.01G224500, Glyma.06G311400, Glyma.18G194200, Glyma.17G110300, Glyma.14G095900, Glyma.12G159000, Glyma.16G158800, Glyma.12G034000, Glyma.18G275700, Glyma.16G143200, Glyma.08G111700, Glyma.03G025800, Glyma.13G137200, Glyma.08G260800, Glyma.05G021800,
Glyma.16G171400, Glyma.14G162300, Glyma.07G242700, Glyma.03G003300, Glyma.12G003300, Glyma.08G344300, Glyma.10G120000, Glyma.15G257700, Glyma.15G268500, Glyma.10G296400, Glyma.01G141400, Glyma.09G002300, Glyma.01G035800, Glyma.01G113500, Glyma.19G067400, Glyma.14G175100, Glyma.03G065900, Glyma.14G105500, Glyma.08G317400, Glyma.08G265500, Glyma.13G052400, Glyma.11G131300, Glyma.20G148600, Glyma.03G033300, Glyma.07G155900,
Glyma.13G318600, Glyma.18G241800, Glyma.06G125200, Glyma.16G046100, Glyma.06G307900, Glyma.05G243700, Glyma.06G183300, Glyma.16G138800, Glyma.02G149800, Glyma.15G085500, Glyma.15G036900, Glyma.05G114200, Glyma.19G057300, Glyma.20G115000, Glyma.17G024100, Glyma.11G024900, Glyma.16G068400, Glyma.13G195800, Glyma.08G253100, Glyma.08G148500, Glyma.05G111200, Glyma.14G194300, Glyma.11G008700, Glyma.01G212800, Glyma.20G218600,
Glyma.20G199800, Glyma.11G081100, Glyma.06G291300, Glyma.02G232000, Glyma.11G207200, Glyma.14G073800, Glyma.18G190900, Glyma.07G177200, Glyma.11G206300, Glyma.06G263500, Glyma.12G060500, Glyma.14G139700, Glyma.02G215900, Glyma.17G136400, Glyma.04G024000, Glyma.17G189800, Glyma.06G301500, Glyma.13G307300, Glyma.06G257800, Glyma.20G042700, Glyma.13G249600, Glyma.02G303800, Glyma.08G178200, Glyma.04G195900, Glyma.15G139600,
Glyma.11G107100, Glyma.03G242000, Glyma.04G209000, Glyma.U039400, Glyma.17G057700, Glyma.10G029500, Glyma.19G151300, Glyma.06G194900, Glyma.20G168700, Glyma.U011500, Glyma.08G335600, Glyma.11G004100, Glyma.16G134000, Glyma.12G090200, Glyma.12G149200, Glyma.12G096900, Glyma.09G173500, Glyma.14G201000, Glyma.12G195200, Glyma.06G177600, Glyma.02G102700, Glyma.17G112600, Glyma.18G037600, Glyma.09G155600, Glyma.13G107100,
Glyma.13G323100, Glyma.13G165600, Glyma.20G108200, Glyma.19G139600, Glyma.18G169600, Glyma.19G235300, Glyma.14G122900, Glyma.02G273000, Glyma.11G184800, Glyma.12G091000, Glyma.06G195600, Glyma.17G125900, Glyma.18G192900, Glyma.12G228000, Glyma.03G022800, Glyma.04G104300, Glyma.20G169300, Glyma.16G031600, Glyma.11G003300, Glyma.08G196100, Glyma.06G311900, Glyma.01G155000, Glyma.12G032200, Glyma.04G170400, Glyma.02G144600,
Glyma.03G121300, Glyma.13G267800, Glyma.11G077400, Glyma.15G215600, Glyma.11G211600, Glyma.20G087300, Glyma.03G151400, Glyma.02G276500, Glyma.10G221000, Glyma.08G330800, Glyma.06G155700, Glyma.06G167100, Glyma.19G005100, Glyma.06G011000, Glyma.08G057400, Glyma.12G017900, Glyma.19G055400, Glyma.14G090400, Glyma.06G291500, Glyma.18G263200, Glyma.02G027300, Glyma.14G209100, Glyma.02G038200, Glyma.09G052900, Glyma.02G242300,
Glyma.12G204300, Glyma.08G319300, Glyma.U042100, Glyma.18G172500, Glyma.16G073400, Glyma.05G006900, Glyma.14G021800, Glyma.19G233600, Glyma.08G165400, Glyma.12G158600, Glyma.18G174600, Glyma.04G143800, Glyma.18G045700, Glyma.02G051600, Glyma.01G142200, Glyma.11G194200, Glyma.06G211100, Glyma.01G142500, Glyma.06G021600, Glyma.09G000100, Glyma.12G087600, Glyma.07G270100, Glyma.02G255100, Glyma.14G123700, Glyma.15G203000,
Glyma.01G209300, Glyma.10G080500, Glyma.04G084300, Glyma.10G189300, Glyma.08G338500, Glyma.06G177500, Glyma.09G057800, Glyma.13G005800, Glyma.04G123700, Glyma.18G226600, Glyma.01G154700, Glyma.20G108000, Glyma.09G210600, Glyma.20G132200, Glyma.06G105300, Glyma.13G312900, Glyma.06G004200, Glyma.13G246000, Glyma.11G220600, Glyma.01G035100, Glyma.13G174600, Glyma.09G097400, Glyma.13G328600, Glyma.17G111500, Glyma.01G155600,
Glyma.08G223200, Glyma.08G358700, Glyma.02G310500, Glyma.20G227400, Glyma.11G012000, Glyma.09G200200, Glyma.03G068900, Glyma.03G003200, Glyma.11G123300, Glyma.15G144600, Glyma.16G178000

Regulon: Glyma.13G169900 targets
